Organism: Rattus norvegicus (translated from human by orthology)

Regulation collected from pathway and interaction resources:
1. Signalling regulators without a cited paper, each activates [this gene product]: A6HC52 [Wang]
2. A6JXQ3 represses transcription of [this gene product] [GEREDB, SIGNOR; PMID 19440552, 20505821]
3. Binding partners, no direction known: Ctnnb1 [CancerCellMap, HPRD; PMID 15158448]; Eps8 [Cui2007, Wang]; Hdac1 [HINT, HPRD; PMID 33961781, 35271311, 11836251]; Terf1 [HPRD, Lit-BM-17; PMID 11751684]; Ube2i [HPRD, Lit-BM-17, SPIKE; PMID 12200128, 16713569]

Target: Sall1
Identifier: D3ZIF4